Transport, Outer Membrane Porin in Sphaerochaeta globosa str Buddy
Subsystem of EMBL GEMs Sphaerochaeta globosa str Buddy, a genome-scale metabolic model of Sphaerochaeta globosa str Buddy. It holds 28 reactions and 1 gene.
The model file names no subsystems; reactions are grouped by the subsystem or pathway that their identifiers have in BiGG, VMH, KEGG or MetaCyc, so a group may be only a fragment of its pathway.

reaction | equation | compartment | EC | gene rule | PMID
LalaDgluMdap (tripeptide) transport via diffusion (extracellular to periplasm) | L-alanine-D-glutamate-meso-2,6-diaminoheptanedioate [extracellular space] ⇌ L-alanine-D-glutamate-meso-2,6-diaminoheptanedioate [periplasm] | several | - | - | -
Adenine transport via diffusion (extracellular to periplasm) | Adenine [extracellular space] ⇌ Adenine [periplasm] | several | - | - | -
D-alanyl-D-alanine (DalaDala) transport via diffusion (extracellular to periplasm) | D-Alanyl-D-alanine [extracellular space] ⇌ D-Alanyl-D-alanine [periplasm] | several | - | - | -
GlcNAc-anhMurNAc transport via diffusion (extracellular to periplasm) | N-Acetyl-D-glucosamine(anhydrous)N-Acetylmuramic acid [extracellular space] ⇌ N-Acetyl-D-glucosamine(anhydrous)N-Acetylmuramic acid [periplasm] | several | - | - | -
Calcium (Ca+2) transport via diffusion (extracellular to periplasm) | Calcium [extracellular space] ⇌ Calcium [periplasm] | several | 3.6.3.8 | - | -
Cadmium (Cd+2) transport via diffusion (extracellular to periplasm) | Cadmium [extracellular space] ⇌ Cadmium [periplasm] | several | - | - | -
Chitobiose transport via diffusion (extracellular to periplasm) | N,N'-diacetylchitobiose [extracellular space] ⇌ N,N'-diacetylchitobiose [periplasm] | several | - | - | -
Copper (Cu+2) transport via diffusion (extracellular to periplasm) | Cu2+ [extracellular space] ⇌ Cu2+ [periplasm] | several | - | - | -
D-arabinose transport via diffusion (extracellular to periplasm) | D Arabinose [extracellular space] ⇌ D Arabinose [periplasm] | several | - | WP_013606210.1 | -
Decanoate transport via diffusion (extracellular to periplasm) | Decanoate (n-C10:0) [extracellular space] ⇌ Decanoate (n-C10:0) [periplasm] | several | - | - | -
2-dehydro-3-deoxy-D-gluconate transport via diffusion (extracellular to periplasm) | 2-Dehydro-3-deoxy-D-gluconate [extracellular space] ⇌ 2-Dehydro-3-deoxy-D-gluconate [periplasm] | several | - | - | -
D-glucose 1-phosphate transport via diffusion | D-Glucose 1-phosphate [extracellular space] ⇌ D-Glucose 1-phosphate [periplasm] | several | - | - | -
D-galactose 1-phosphate transport via diffusion (extracellular to periplasm) | Alpha-D-Galactose 1-phosphate [extracellular space] ⇌ Alpha-D-Galactose 1-phosphate [periplasm] | several | - | - | -
D-galactarte transport via diffusion (extracellular to periplasm) | D-Galactarate [extracellular space] ⇌ D-Galactarate [periplasm] | several | - | - | -
H2O transport via diffusion (extracellular to periplasm) | H2O [extracellular space] ⇌ H2O [periplasm] | several | - | none (spontaneous) | -
Hypoxanthine transport via diffusion (extracellular to periplasm) | Hypoxanthine [extracellular space] ⇌ Hypoxanthine [periplasm] | several | - | - | -
Potassium transport via diffusion (extracellular to periplasm) | Potassium [extracellular space] ⇌ Potassium [periplasm] | several | - | - | -
Lactose transport via diffusion (extracellular to periplasm) | Lactose [extracellular space] ⇌ Lactose [periplasm] | several | - | - | -
Lipoate transport via diffusion (extracellular to periplasm) | Lipoate [extracellular space] ⇌ Lipoate [periplasm] | several | - | - | -
L-Lyxose transport via diffusion (extracellular to periplasm) | L-Lyxose [extracellular space] ⇌ L-Lyxose [periplasm] | several | - | - | -
Manganese (Mn+2) transport via diffusion (extracellular to periplasm) | Mn2+ [extracellular space] ⇌ Mn2+ [periplasm] | several | - | - | -
Ammonia transport via diffusion (extracellular to periplasm) | Ammonium [extracellular space] ⇌ Ammonium [periplasm] | several | - | none (spontaneous) | -
Nitrite transport via diffusion (extracellular to periplasm) | Nitrite [extracellular space] ⇌ Nitrite [periplasm] | several | - | - | -
Octanoate transport via diffusion (extracellular to periplasm) | Octanoate (n-C8:0) [extracellular space] ⇌ Octanoate (n-C8:0) [periplasm] | several | - | - | -
Propionate transport via diffusion | Propionate (n-C3:0) [extracellular space] ⇌ Propionate (n-C3:0) [periplasm] | several | - | - | -
L-proline transport via diffusion (extracellular to periplasm) | L-Proline [extracellular space] ⇌ L-Proline [periplasm] | several | - | - | -
Ribose transport via diffusion (extracellular to periplasm) | D-Ribose [extracellular space] ⇌ D-Ribose [periplasm] | several | - | - | -
Sulfate transport via diffusion (extracellular to periplasm) | Sulfate [extracellular space] ⇌ Sulfate [periplasm] | several | - | - | -